One subsystem of ecModel_batch_curated (Yeast-Species-GEMs, ec_Naumovozyma_castellii_GEM), a genome-scale metabolic model of Naumovozyma castellii: 40 reactions and 38 genes.

- ATP + L-arginine + tRNA(Arg) => AMP + Arg-tRNA(Arg) + diphosphate in the cytoplasm. arginyl-tRNA synthetase (EC 6.1.1.19), encoded by G0VJ19_NAUCC.
- ATP + L-arginine + tRNA(Arg) => AMP + Arg-tRNA(Arg) + diphosphate in the mitochondrion. arginyl-tRNA synthetase (EC 6.1.1.19), encoded by G0VJ19_NAUCC.
- ATP + L-asparagine + tRNA(Asn) => AMP + Asn-tRNA(Asn) + diphosphate in the cytoplasm. Asparaginyl-tRNA synthetase (EC 6.1.1.22), encoded by G0V7L2_NAUCC.
- ATP + L-asparagine + tRNA(Asn) => AMP + Asn-tRNA(Asn) + diphosphate in the mitochondrion. asparaginyl-tRNA synthetase, miotchondrial (EC 6.1.1.22), encoded by G0V7F4_NAUCC.
- ATP + L-aspartate + tRNA(Asp) => AMP + Asp-tRNA(Asp) + diphosphate in the cytoplasm. Aspartyl-tRNA synthetase (EC 6.1.1.12), encoded by G0V6R0_NAUCC.
- ATP + L-aspartate + tRNA(Asp) => AMP + Asp-tRNA(Asp) + diphosphate in the mitochondrion. Aspartyl-tRNA synthetase (EC 6.1.1.12), encoded by G0VCG9_NAUCC.
- ATP + L-cysteine + tRNA(Cys) => AMP + Cys-tRNA(Cys) + diphosphate in the cytoplasm. cysteinyl-tRNA synthetase (EC 6.1.1.16), encoded by G0V5A4_NAUCC.
- ATP + L-glutamine + tRNA(Gln) => AMP + diphosphate + Gln-tRNA(Gln) in the cytoplasm. glutaminyl-tRNA synthetase (EC 6.1.1.18), encoded by G0VG88_NAUCC.
- ATP + L-glutamate + tRNA(Glu) => AMP + diphosphate + Glu-tRNA(Glu) in the cytoplasm. glutamyl-tRNA synthetase (EC 6.1.1.17), encoded by G0VF30_NAUCC.
- ATP + L-glutamate + tRNA(Glu) => AMP + diphosphate + Glu-tRNA(Glu) in the mitochondrion. glutamyl-tRNA synthetase (EC 6.1.1.17), encoded by G0VJP3_NAUCC.
- ATP + L-glycine + tRNA(Gly) => AMP + diphosphate + Gly-tRNA(Gly) in the cytoplasm. glycyl-tRNA synthetase (EC 6.1.1.14), encoded by G0VJT4_NAUCC.
- ATP + L-histidine + tRNA(His) => AMP + diphosphate + His-tRNA(His) in the cytoplasm. histidyl-tRNA synthetase (EC 6.1.1.21), encoded by G0V979_NAUCC.
- ATP + L-histidine + tRNA(His) => AMP + diphosphate + His-tRNA(His) in the mitochondrion. histidyl-tRNA synthetase (EC 6.1.1.21), encoded by G0V979_NAUCC.
- ATP + L-isoleucine + tRNA(Ile) => AMP + diphosphate + Ile-tRNA(Ile) in the cytoplasm. isoleucyl-tRNA synthetase (EC 6.1.1.5), encoded by G0VFR1_NAUCC.
- ATP + L-isoleucine + tRNA(Ile) => AMP + diphosphate + Ile-tRNA(Ile) in the mitochondrion. isoleucyl-tRNA synthetase (EC 6.1.1.5), encoded by G0VCM1_NAUCC.
- ATP + L-leucine + tRNA(Leu) => AMP + diphosphate + Leu-tRNA(Leu) in the cytoplasm. leucyl-tRNA synthetase (EC 6.1.1.4), encoded by G0VB86_NAUCC.
- ATP + L-leucine + tRNA(Leu) => AMP + diphosphate + Leu-tRNA(Leu) in the mitochondrion. leucyl-tRNA synthetase (EC 6.1.1.4), encoded by G0VKS9_NAUCC.
- ATP + L-methionine + tRNA(Met) => AMP + diphosphate + Met-tRNA(Met) in the cytoplasm. methionyl-tRNA synthetase (EC 6.1.1.10), encoded by G0VGT4_NAUCC.
- ATP + L-methionine + tRNA(Met) => AMP + diphosphate + Met-tRNA(Met) in the mitochondrion. methionyl-tRNA synthetase (EC 6.1.1.10), encoded by G0V708_NAUCC.
- 10-formyl-THF + Met-tRNA(Met) => fMet-tRNA(fMet) + H+ + THF in the mitochondrion. methionyl-tRNA formyltransferase (EC 2.1.2.9), encoded by G0VA36_NAUCC.
- ATP + L-phenylalanine + tRNA(Phe) => AMP + diphosphate + Phe-tRNA(Phe) in the cytoplasm. phenylalanyl-tRNA synthetase (EC 6.1.1.20), encoded by Naumovozyma_castellii@Seq_2161 and G0VD05_NAUCC.
- ATP + L-proline + tRNA(Pro) => AMP + diphosphate + H+ + Pro-tRNA(Pro) in the cytoplasm. prolyl-tRNA synthetase (EC 6.1.1.15), encoded by NCAS0A09030.
- ATP + L-serine + tRNA(Ser) => AMP + diphosphate + Ser-tRNA(Ser) in the cytoplasm. seryl-tRNA synthetase (EC 6.1.1.11), encoded by G0V805_NAUCC or G0VHU6_NAUCC.
- ATP + L-threonine + tRNA(Thr) => AMP + diphosphate + Thr-tRNA(Thr) in the cytoplasm. threonyl-tRNA synthetase (EC 6.1.1.3), encoded by G0V8Y0_NAUCC.
- ATP + L-threonine + tRNA(Thr) => AMP + diphosphate + Thr-tRNA(Thr) in the mitochondrion. threonyl-tRNA synthetase (EC 6.1.1.3), encoded by G0V5U4_NAUCC.
- ATP + L-tryptophan + tRNA(Trp) => AMP + diphosphate + Trp-tRNA(Trp) in the cytoplasm. tryptophanyl-tRNA synthetase (EC 6.1.1.2), encoded by G0VDC4_NAUCC.
- ATP + L-tryptophan + tRNA(Trp) => AMP + diphosphate + Trp-tRNA(Trp) in the mitochondrion. tryptophanyl-tRNA synthetase (EC 6.1.1.2), encoded by G0VDG0_NAUCC.
- ATP + L-valine + tRNA(Val) => AMP + diphosphate + Val-tRNA(Val) in the cytoplasm. valyl-tRNA synthetase (EC 6.1.1.9), encoded by G0VFB9_NAUCC or NCAS0A11550.
- ATP + L-valine + tRNA(Val) => AMP + diphosphate + Val-tRNA(Val) in the mitochondrion. valyl-tRNA synthetase (EC 6.1.1.9), encoded by G0VFB9_NAUCC or NCAS0A11550.
- ATP + L-alanine + tRNA(Ala) + 0.00012626 prot_G0VFN2 => Ala-tRNA(Ala) + AMP + diphosphate in the cytoplasm. alanyl-tRNA synthetase (No1), encoded by G0VFN2_NAUCC.
- 4-guanidinobutanamide + H2O => pmet_r_0199 in the cytoplasm. amidase (arm), encoded by G0VBL6_NAUCC or G0VGS9_NAUCC.
- pmet_r_0199 + 0.00023148 prot_G0VBL6 => 4-guanidinobutanoic acid + ammonium in the cytoplasm. amidase (No1), encoded by G0VBL6_NAUCC.
- pmet_r_0199 + 0.00023148 prot_G0VGS9 => 4-guanidinobutanoic acid + ammonium in the cytoplasm. amidase (No2), encoded by G0VGS9_NAUCC.
- ATP + L-lysine + tRNA(Lys) + 6.0783e-06 prot_G0V820 => AMP + diphosphate + Lys-tRNA(Lys) in the cytoplasm. lysyl-tRNA synthetase (No1), encoded by G0V820_NAUCC.
- ATP [mitochondrion] + L-lysine [mitochondrion] + tRNA(Lys) [mitochondrion] + 6.0783e-06 prot_G0VK43 [cytoplasm] => AMP [mitochondrion] + diphosphate [mitochondrion] + Lys-tRNA(Lys) [mitochondrion]. lysyl-tRNA synthetase (No1), encoded by G0VK43_NAUCC.
- ATP + L-phenylalanine + tRNA(Phe) => pmet_r_0853 in the mitochondrion. phenylalanyl-tRNA synthetase (arm), encoded by G0VJW4_NAUCC or G0V858_NAUCC.
- pmet_r_0853 [mitochondrion] + 1.5964e-06 prot_G0VJW4 [cytoplasm] => AMP [mitochondrion] + diphosphate [mitochondrion] + Phe-tRNA(Phe) [mitochondrion]. phenylalanyl-tRNA synthetase (No1), encoded by G0VJW4_NAUCC.
- pmet_r_0853 [mitochondrion] + 1.5964e-06 prot_G0V858 [cytoplasm] => AMP [mitochondrion] + diphosphate [mitochondrion] + Phe-tRNA(Phe) [mitochondrion]. phenylalanyl-tRNA synthetase (No2), encoded by G0V858_NAUCC.
- ATP + L-tyrosine + tRNA(Tyr) + 6.0386e-05 prot_G0VE49 => AMP + diphosphate + Tyr-tRNA(Tyr) in the cytoplasm. tyrosyl-tRNA synthetase (No1), encoded by G0VE49_NAUCC.
- ATP [mitochondrion] + L-tyrosine [mitochondrion] + tRNA(Tyr) [mitochondrion] + 6.0386e-05 prot_G0VBF3 [cytoplasm] => AMP [mitochondrion] + diphosphate [mitochondrion] + Tyr-tRNA(Tyr) [mitochondrion]. tyrosyl-tRNA synthetase (No1), encoded by G0VBF3_NAUCC.

Subsystem: Aminoacyl-tRNA biosynthesis